Organism: Mus musculus (translated from human by orthology)

Regulation collected from pathway and interaction resources:
- Binding partners, no direction known: Rela [CancerCellMap, HPRD, NetPath; PMID 14769797]

Target: Unc5cl
Identifier: E9QLC2